One subsystem of EMBL GEMs Ruegeria atlantica CECT 4292, a genome-scale metabolic model of Ruegeria atlantica CECT 4292: 12 reactions and 15 genes.
The model file names no subsystems; reactions are grouped by the subsystem or pathway that their identifiers have in BiGG, VMH, KEGG or MetaCyc, so a group may be only a fragment of its pathway.

- L-Aspartate + ATP <=> 4-Phospho-L-aspartate + ADP in the cytosol. Aspartate kinase (EC 2.7.2.4), encoded by RUA4292_RS07095.
- L-Aspartate 4-semialdehyde + Nicotinamide adenine dinucleotide phosphate + Phosphate <=> 4-Phospho-L-aspartate + H+ + Nicotinamide adenine dinucleotide phosphate - reduced in the cytosol. Aspartate-semialdehyde dehydrogenase (EC 1.2.1.11), encoded by RUA4292_RS20140.
- L-Allo-threonine + Nicotinamide adenine dinucleotide phosphate <=> L-2-Amino-3-oxobutanoate + H+ + Nicotinamide adenine dinucleotide phosphate - reduced in the cytosol. L-allo-threonine dehydrogenase (EC 1.1.1.381), no gene assigned.
- L-Homoserine + Nicotinamide adenine dinucleotide phosphate <=> L-Aspartate 4-semialdehyde + H+ + Nicotinamide adenine dinucleotide phosphate - reduced in the cytosol. Homoserine dehydrogenase (NADPH) (EC 1.1.1.3), encoded by RUA4292_RS09170.
- L-Aspartate 4-semialdehyde + Pyruvate => 2,3-Dihydrodipicolinate + H+ + 2 H2O in the cytosol. Dihydrodipicolinate synthase, encoded by RUA4292_RS03845 or RUA4292_RS05150 or RUA4292_RS15675 or dapA.
- 2,3-Dihydrodipicolinate + H+ + Nicotinamide adenine dinucleotide phosphate - reduced => Nicotinamide adenine dinucleotide phosphate + 2,3,4,5-Tetrahydrodipicolinate in the cytosol. Dihydrodipicolinate reductase (NADPH) (EC 1.3.1.26), encoded by dapB.
- H2O + Succinyl-CoA + 2,3,4,5-Tetrahydrodipicolinate => Coenzyme A + N-Succinyl-2-L-amino-6-oxoheptanedioate in the cytosol. Tetrahydrodipicolinate succinylase (EC 2.3.1.117), encoded by dapD.
- 2-Oxoglutarate + N-Succinyl-LL-2,6-diaminoheptanedioate <=> L-Glutamate + N-Succinyl-2-L-amino-6-oxoheptanedioate in the cytosol. Succinyldiaminopimelate transaminase (EC 2.6.1.17), encoded by RUA4292_RS07200 or RUA4292_RS23210.
- H2O + N-Succinyl-LL-2,6-diaminoheptanedioate => LL-2,6-Diaminoheptanedioate + Succinate in the cytosol. Succinyl-diaminopimelate desuccinylase (EC 3.5.1.18), encoded by dapE.
- LL-2,6-Diaminoheptanedioate <=> Meso-2,6-Diaminoheptanedioate in the cytosol. Diaminopimelate epimerase (EC 5.1.1.7), encoded by dapF.
- Meso-2,6-Diaminoheptanedioate + H+ => CO2 + L-Lysine in the cytosol. Diaminopimelate decarboxylase (EC 4.1.1.20), encoded by lysA.
- H2O + O-Phospho-L-homoserine => Phosphate + L-Threonine in the cytosol. Threonine synthase (EC 4.2.3.1), encoded by thrC.

Subsystem: Threonine and Lysine Metabolism